Polypeptide chain elongation in Aequorivita viscosa

Class: Protein biosynthesis. Proteins placed by automatic annotation (unreviewed entries).

Other members. Genes: efp (SAMN04487908_10656, A0A1M6EFH4)
